Lipoate biosynthesis in Symmachiella dynata Mal52

Genome GCF_007747995.1 (Planctomycetota); 3 of 3 orthologous groups present.

- LipA, Lipoate synthase (COG0320; EC 2.8.1.8): Mal52_RS13675 (WP_145376765.1, 317 aa)
- LipB, Lipoate-protein ligase B (COG0321; EC 2.3.1.181): Mal52_RS13680 (WP_145376766.1, 245 aa)
- LplA, Lipoate-protein ligase A (COG0095; EC 6.3.1.20): Mal52_RS12475 (WP_145376516.1, 250 aa)
